Malonyl-CoA biosynthesis in Avibacterium volantium

Class: Lipid metabolism. Proteins placed by automatic annotation (unreviewed entries).

Sub-pathway: malonyl-CoA from acetyl-CoA
Step 1 of 1: biotin carboxylase (EC 6.3.4.14). Genes: accC (NCTC3438_00050, A0A447SML1)
  N(6)-biotinyl-L-lysyl-[protein] + hydrogencarbonate + ATP = N(6)-carboxybiotinyl-L-lysyl-[protein] + ADP + phosphate + H(+) [RHEA:13501]
Step 1 of 1: acetyl-CoA carboxytransferase (EC 2.1.3.15). Genes: accD (NCTC3438_01487, A0A3S4GZT4), accA (NCTC3438_01594, A0A447SS03)
  N(6)-carboxybiotinyl-L-lysyl-[protein] + acetyl-CoA = N(6)-biotinyl-L-lysyl-[protein] + malonyl-CoA [RHEA:54728]
